Carbon fixation in photosynthetic organisms in Sphingobacterium phlebotomi
Subsystem of 2605433.3 (emmamglass/ProbioticsAndWomensHealth), a genome-scale metabolic model of Sphingobacterium phlebotomi. It holds 3 reactions and 9 genes.
The model file names no subsystems; reactions are grouped by the subsystem or pathway that their identifiers have in BiGG, VMH, KEGG or MetaCyc, so a group may be only a fragment of its pathway.
Identifiers like phe:Phep_2799 are KEGG genes, often of other species, which seem to stand in for this genome's matching genes.

- D-fructose-6-phosphate + Glyceraldehyde3-phosphate <=> D-Erythrose4-phosphate + D-Xylulose5-phosphate in the cytosol. Transketolase, Putative (EC 2.2.1.1), encoded by phe:Phep_2799 or stha:NCTC11429_02429 or spib:G8759_13920 or sdj:NCTC13534_01206 or sphz:E3D81_09970 or spsc:E2P86_03645.
- Glycerone-phosphate + D-Erythrose4-phosphate <=> Sedoheptulose 1,7-bisphosphate in the cytosol. Sedoheptulose 1,7-Bisphosphate D-Glyceraldehyde-3-Phosphate-Lyase (EC 4.1.2.-, 4.1.2.13), encoded by sphe:GFH32_06960 or aalg:AREALGSMS7_02354.
- H2O + CO2 + D-Ribulose 1,5-bisphosphate <=> 2 H+ + 2 3-Phosphoglycerate in the cytosol. 3-phospho-D-glycerate carboxy-lyase (dimerizing) (EC 4.1.1.39), encoded by evi:Echvi_1692.